Purine salvage in Glaciimonas PAMC28666

Genome GCF_016917355.1 (Betaproteobacteria); 1 of 5 orthologous groups present.

- Hpt1, Hypoxanthine phosphoribosyltransferase (COG2236; EC  2.4.2.8;EC 2.4.2.22): JQN73_RS01420 (WP_205321323.1, 178 aa)
  IMP + diphosphate = hypoxanthine + 5-phospho-alpha-D-ribose 1-diphosphate; XMP + diphosphate = xanthine + 5-phospho-alpha-D-ribose 1-diphosphate
Not found in this genome: DeoD (COG0813), XapA (COG0005), Apt (COG0503), HptA (COG0634)
